Regulon: LOC104820148 targets
Species: Tarenaya hassleriana
Database: PlantRegMap
Product: dof zinc finger protein DOF3.4
Method: promoter motif matches that lie in conserved elements or pass the FunTFBS conservation filter

Targets with a functional binding site (FunTFBS) (186):
LOC104798679 LOC104798754 LOC104798875 LOC104798983 LOC104799097 LOC104799543 LOC104799566 LOC104799575 LOC104799771 LOC104799806 LOC104800192 LOC104800193 LOC104800496 LOC104800551 LOC104800803 LOC104801092 LOC104801187 LOC104802133 LOC104802317 LOC104802533 LOC104802553 LOC104802585 LOC104803136 LOC104803307 LOC104803400
LOC104803662 LOC104803794 LOC104803839 LOC104803870 LOC104803898 LOC104804182 LOC104804423 LOC104804520 LOC104804606 LOC104805370 LOC104805959 LOC104806132 LOC104806133 LOC104806164 LOC104806331 LOC104806373 LOC104806552 LOC104806586 LOC104806619 LOC104806759 LOC104806760 LOC104806845 LOC104806854 LOC104806949 LOC104806956
LOC104806967 LOC104807292 LOC104807303 LOC104807343 LOC104807485 LOC104807511 LOC104808353 LOC104808407 LOC104808502 LOC104808714 LOC104808974 LOC104809012 LOC104809143 LOC104809251 LOC104809353 LOC104809454 LOC104809623 LOC104809703 LOC104809896 LOC104809915 LOC104809945 LOC104809952 LOC104809956 LOC104810046 LOC104810065
LOC104810132 LOC104810526 LOC104811075 LOC104811086 LOC104811130 LOC104811459 LOC104811464 LOC104811466 LOC104811493 LOC104811687 LOC104811689 LOC104811705 LOC104811726 LOC104811799 LOC104812014 LOC104812082 LOC104812176 LOC104812333 LOC104812334 LOC104812378 LOC104812447 LOC104812463 LOC104812465 LOC104812502 LOC104812520
LOC104812926 LOC104812999 LOC104813145 LOC104813237 LOC104813452 LOC104813601 LOC104813679 LOC104813985 LOC104814093 LOC104814363 LOC104814413 LOC104815091 LOC104815118 LOC104815154 LOC104815240 LOC104815263 LOC104815510 LOC104815547 LOC104815721 LOC104815981 LOC104816423 LOC104816446 LOC104816448 LOC104816463 LOC104816872
LOC104817137 LOC104817575 LOC104817811 LOC104818007 LOC104818036 LOC104818338 LOC104818399 LOC104818454 LOC104818459 LOC104818545 LOC104818580 LOC104818853 LOC104818957 LOC104818987 LOC104819060 LOC104819465 LOC104819501 LOC104819738 LOC104820493 LOC104820542 LOC104820977 LOC104821191 LOC104821341 LOC104821398 LOC104821518
LOC104821569 LOC104821726 LOC104821895 LOC104821936 LOC104821949 LOC104822095 LOC104822455 LOC104822952 LOC104823002 LOC104823259 LOC104823287 LOC104823297 LOC104823481 LOC104823657 LOC104823807 LOC104824112 LOC104824217 LOC104824239 LOC104825571 LOC104825658 LOC104825999 LOC104826059 LOC104826077 LOC104826098 LOC104826161
LOC104826219 LOC104826263 LOC104826265 LOC104826267 LOC104826734 LOC104826816 LOC104827005 LOC104827378 LOC104827491 TRNAE-CUC TRNAY-GUA

Targets with a motif in a conserved element (392):
LOC104803518, LOC104810096, LOC104819640, LOC104821294, LOC104826547, LOC104819257, LOC104800568, LOC104810733, LOC104807640, LOC104810947, LOC104813806, LOC104801462, LOC104821964, LOC104804789, LOC104802089, LOC104810953, LOC104805525, LOC104813527, LOC104804243, LOC104826560, LOC104813942, LOC104819049, LOC104798857, LOC104808771, LOC104806683,
LOC104811314, LOC104820660, LOC104807938, LOC104799514, LOC104814483, LOC104821821, LOC104813871, LOC104826053, LOC104804242, LOC104811992, LOC104822366, LOC104812317, LOC104826305, LOC104818621, LOC104804440, LOC104822891, LOC104825648, LOC104813286, LOC104801037, LOC104805916, LOC104810355, LOC104815793, LOC104810964, LOC104817720, LOC104820455,
LOC104806231, LOC104814485, LOC104825986, LOC104814958, LOC104805658, LOC104801546, LOC104823587, LOC104811400, LOC104801815, LOC104805149, LOC104798608, LOC104812517, LOC104817626, LOC104827633, LOC104812774, LOC104805425, LOC104812615, LOC104801747, LOC104806979, LOC104799774, LOC104811815, LOC104808415, LOC104804226, LOC104813595, LOC104815812,
LOC104807427, LOC104813903, LOC104824141, LOC104805674, LOC104823717, LOC104807514, LOC104805102, LOC104821239, LOC104814258, LOC104823252, LOC104826162, LOC104814319, LOC104821973, LOC104807782, LOC104810104, LOC104813849, LOC104801096, LOC104809004, LOC104805243, LOC104822124, LOC104817519, LOC104810020, LOC104817448, LOC104827095, LOC104820975,
LOC104809022, LOC104827131, LOC104808219, LOC104813767, LOC104811958, TRNAA-AGC, LOC104812379, LOC104818114, LOC104810039, LOC104804731, LOC104812019, LOC104813284, LOC104802513, LOC104802530, LOC104817831, LOC104818776, LOC104824687, LOC104801842, LOC104814996, LOC104814011, TRNAC-GCA, LOC104819283, LOC104815984, LOC104813004, LOC104821608,
LOC104825645, LOC104800252, LOC104798432, LOC104825618, LOC104804037, LOC104798483, LOC104809579, LOC104820592, LOC104808352, LOC104826155, LOC104801780, LOC104825363, LOC104826639, LOC104813789, LOC104802273, LOC104818911, LOC104826551, LOC104824279, LOC104827252, LOC104824464, LOC104821171, LOC104805412, LOC104811937, LOC104804227, LOC104803732,
LOC104820344, LOC104808173, LOC104823164, LOC104799561, LOC104798490, LOC104822209, LOC104799579, LOC104808889, LOC104810163, LOC104800548, LOC104802223, LOC104802405, LOC104821339, LOC104809706, LOC104822830, LOC104825835, LOC104823507, LOC104822107, LOC104807671, LOC104812812, LOC104804483, LOC104819817, LOC104819849, LOC104823107, LOC104800028,
LOC104822344, LOC104805100, LOC104808139, TRNAA-UGC, LOC104818390, LOC104808568, LOC104823916, LOC104825386, LOC104801345, LOC104813408, LOC104807617, LOC104825528, LOC104817551, LOC104826456, TRNAM-CAU, LOC104805956, LOC104825734, LOC104799479, LOC104815257, LOC104826887, LOC104802573, LOC104819996, LOC104824769, LOC104815690, LOC104815666,
LOC104821029, LOC104805133, LOC104825721, LOC104805952, LOC104818016, LOC104808932, LOC104811871, LOC104824345, LOC104817819, LOC104812341, LOC104806562, LOC104805986, LOC104822361, LOC104805402, LOC104819302, LOC104810965, LOC104821817, LOC104814418, LOC104808096, LOC104824825, LOC104798970, LOC104811722, LOC104808111, TRNAT-UGU, LOC104812556,
LOC104823920, LOC104809195, LOC104822688, LOC104809662, LOC104813468, LOC104802010, LOC104820803, LOC104812050, LOC104811518, LOC104812020, LOC104800818, LOC104814648, LOC104801053, LOC104823097, LOC104822047, LOC104814586, LOC104818406, LOC104806253, LOC104802062, LOC104819744, LOC104811450, LOC104824888, LOC104813821, LOC104814923, LOC104817877,
LOC104821008, LOC104805613, LOC104803057, LOC104803715, LOC104825910, LOC104825059, LOC104811878, LOC104824474, LOC104804087, LOC104816703, LOC104805951, LOC104803092, LOC104823043, LOC104804554, LOC104802018, LOC104826624, LOC104814367, LOC104813262, LOC104811784, LOC104820548, LOC104825802, LOC104812038, LOC104818696, LOC104821955, LOC104816908,
LOC104821044, LOC104826615, LOC104805958, LOC104825181, LOC104815437, LOC104812519, LOC104800657, LOC104809054, LOC104821394, LOC104812604, LOC104802219, LOC104821952, LOC104804160, LOC104821185, LOC104802032, LOC104810847, LOC104824920, LOC104815617, LOC104805099, LOC104802187, LOC104814719, LOC104814726, LOC104814280, LOC104803041, LOC104824378,
LOC104804692, LOC104810803, LOC104813710, LOC104817096, LOC104810093, LOC104800199, LOC104816692, LOC104825517, LOC104820449, LOC104806537, LOC104822052, LOC104822454, LOC104802090, LOC104806675, LOC104825927, LOC104827111, LOC104822424, LOC104807064, LOC104803689, LOC104803690, LOC104825925, LOC104803497, LOC104823922, LOC104824466, LOC104816018,
LOC104827341, LOC104823640, LOC104811896, LOC104813227, LOC104804210, LOC104812782, LOC104817653, LOC104820398, LOC104815337, LOC104817522, LOC104823371, LOC104808558, LOC104815676, LOC104815569, LOC104818024, LOC104808474, LOC104822904, LOC104814560, LOC104805974, LOC104826935, LOC104810577, LOC104815949, LOC104808356, LOC104808801, LOC104817681,
LOC104821136, LOC104813675, LOC104802095, LOC104811829, LOC104807952, LOC104816842, LOC104819727, LOC104815615, LOC104819477, LOC104823422, LOC104808726, LOC104826893, LOC104807062, LOC104806966, LOC104816076, LOC104811908, LOC104798900, LOC104805226, LOC104803894, LOC104816530, LOC104814526, LOC104811012, LOC104808681, LOC104816552, LOC104821954,
LOC104810459, LOC104826270, LOC104824270, LOC104823955, LOC104803262, LOC104818712, LOC104810867, LOC104823991, LOC104810126, LOC104825108, LOC104822923, LOC104823250, LOC104803511, LOC104817345, LOC104801050, LOC104812041, LOC104821528
